Organism: Bacillus manliponensis. Proteins placed by automatic annotation (unreviewed entries).

Sub-pathway: D-fructose 6-phosphate from N-acetylneuraminate
Step 5 of 5: glucosamine-6-phosphate deaminase (EC 3.5.99.6). Genes: nagB (BAMA_09630, A0A073K3L4)
  alpha-D-glucosamine 6-phosphate + H2O = beta-D-fructose 6-phosphate + NH4(+) [RHEA:12172]

Pathway: N-acetylneuraminate degradation (amino-sugar metabolism) in Bacillus manliponensis.
